UMP biosynthesis via salvage pathway in Rouxiella aceris

Class: Pyrimidine metabolism. Proteins placed by automatic annotation (unreviewed entries).

Sub-pathway: UMP from uridine
Step 1 of 1: uridine/cytidine kinase (EC 2.7.1.48). Genes: udk (GW590_14035, A0A848ML53)
  cytidine + ATP = CMP + ADP + H(+) [RHEA:24674]
  uridine + ATP = UMP + ADP + H(+) [RHEA:16825]

Sub-pathway: uracil from uridine (phosphorylase route)
Step 1 of 1: uridine phosphorylase (EC 2.4.2.3); pyrimidine-nucleoside phosphorylase (EC 2.4.2.2). Genes: udp (GW590_22525, A0A848MRE5)
  uridine + phosphate = alpha-D-ribose 1-phosphate + uracil [RHEA:24388]

Sub-pathway: UMP from uracil
Step 1 of 1: uracil phosphoribosyltransferase (EC 2.4.2.9). Genes: upp (GW590_20470, A0A848MPZ6)
  UMP + diphosphate = 5-phospho-alpha-D-ribose 1-diphosphate + uracil [RHEA:13017]
